L-homocysteine biosynthesis in Embleya hyalina

Class: Amino-acid biosynthesis. Proteins placed by automatic annotation (unreviewed entries).

Sub-pathway: L-homocysteine from S-adenosyl-L-homocysteine
Step 1 of 1: adenosylhomocysteinase (EC 3.13.2.1). Genes: ahcY (EHYA_10342, A0A401Z6V8)
  S-adenosyl-L-homocysteine + H2O = L-homocysteine + adenosine [RHEA:21708]
